# Motor proteins - Mangifera indica (mango)
KEGG pathway minc04814
Organism: Mangifera indica (mango) (Eukaryotes > Plants > Eudicots > Sumac family)
Derived from the reference map by orthology, which does not show that the pathway is active here.
Class: Cellular Processes > Cell motility

[Genes]
  123198624: tubulin alpha chain-like [K07374]
  123208949: tubulin alpha-5 chain [K07374]
  123209052: tubulin alpha-5 chain [K07374]
  123214110: tubulin alpha chain [K07374]
  123221134: tubulin alpha-5 chain-like [K07374]
  123224932: tubulin alpha chain-like [K07374]
  123227228: tubulin alpha chain [K07374]
  123195801: tubulin beta-5 chain-like [K07375]
  123197695: tubulin beta-1 chain [K07375]
  123197987: tubulin beta-6 chain [K07375]
  123202122: tubulin beta-1 chain-like [K07375]
  123203901: tubulin beta chain-like [K07375]
  123205309: tubulin beta chain [K07375]
  123209403: tubulin beta-1 chain-like [K07375]
  123211853: tubulin beta chain-like [K07375]
  123219178: tubulin beta chain-like [K07375]
  123225776: tubulin beta-1 chain-like [K07375]
  123225898: tubulin beta-5 chain [K07375]
  123226094: tubulin beta-1 chain-like [K07375]
  123228055: tubulin beta chain-like [K07375]
  123228650: tubulin beta chain-like [K07375]
  123192663: actin-like [K10355]
  123199782: actin-7 [K10355]
  123202246: actin-like [K10355]
  123209158: actin-like [K10355]
  123216838: actin-7 [K10355]
  123226395: actin-like [K10355]
  123227268: actin-like [K10355]
  123227365: actin-like [K10355]
  123227973: actin [K10355]
  123228938: actin-like [K10355]
  123194551: myosin-17 isoform X1 [K10357]
  123196262: myosin-12 [K10357]
  123200508: myosin-15 [K10357]
  123200557: myosin-17-like [K10357]
  123201888: myosin-2-like [K10357]
  123209338: myosin-11-like [K10357]
  123211334: myosin-17-like isoform X1 [K10357]
  123211560: myosin-6-like [K10357]
  123216693: myosin-6-like [K10357]
  123217172: LOW QUALITY PROTEIN: myosin-11-like [K10357]
  123217949: myosin-17-like [K10357]
  123219854: myosin-2 [K10357]
  123220145: myosin-9 [K10357]
  123220200: myosin-6-like isoform X1 [K10357]
  123223797: LOW QUALITY PROTEIN: myosin-6-like [K10357]
  123223816: myosin-11-like isoform X1 [K10357]
  123198007: F-actin-capping protein subunit alpha [K10364]
  123202593: probable F-actin-capping protein subunit beta isoform X1 [K10365]
  123229993: probable F-actin-capping protein subunit beta [K10365]
  123216490: tubulin gamma-1 chain [K10389]
  123223770: tubulin gamma-1 chain-like [K10389]
  123194098: kinesin-like protein KIN-13B [K10393]
  123200035: kinesin-like protein KIN-13B [K10393]
  123206801: kinesin-like protein KIN-13A [K10393]
  123211894: kinesin-like protein KIN-13A [K10393]
  123212033: kinesin-like protein KIN-13B [K10393]
  123217968: LOW QUALITY PROTEIN: kinesin-like protein KIN-13B [K10393]
  123221940: kinesin-like protein KIN-13A [K10393]
  123197372: kinesin-like protein KIN-5D [K10398]
  123214230: kinesin-like protein KIN-5C [K10398]
  123218472: kinesin-like protein KIN-5B [K10398]
  123227207: kinesin-like protein KIN-5C [K10398]
  123210995: kinesin-like protein KIN-12F [K10400]
  123219939: kinesin-like protein KIN-12C [K10400]
  123221211: kinesin-like protein KIN-12B [K10400]
  123224785: kinesin-like protein KIN-12E [K10400]
  123228032: kinesin-like protein KIN-12D isoform X1 [K10400]
  123197863: kinesin-like protein KIN-10C isoform X1 [K10403]
  123213713: kinesin-like protein KIN-10B isoform X1 [K10403]
  123193427: kinesin-like protein KIN-14C [K10405; EC 5.6.1.4]
  123201321: kinesin-like protein KIN-14N isoform X1 [K10405; EC 5.6.1.4]
  123212344: kinesin-like protein KIN-14N isoform X1 [K10405; EC 5.6.1.4]
  123218410: kinesin-like protein KIN-14C [K10405; EC 5.6.1.4]
  123195818: kinesin-like protein KIN-14C isoform X1 [K10406]
  123198299: kinesin-like protein KIN-14L [K10406]
  123201266: kinesin-like protein KIN-14S [K10406]
  123201612: kinesin-like protein KIN-14F [K10406]
  123204016: kinesin-like protein KIN-14P isoform X1 [K10406]
  123204488: kinesin-like protein KIN-14J isoform X1 [K10406]
  123208047: kinesin-like protein KIN-14F [K10406]
  123208428: kinesin-like protein KIN-14G [K10406]
  123211047: kinesin-like protein KIN-14R [K10406]
  123211891: kinesin-like protein KIN-14R [K10406]
  123212067: kinesin-like protein KIN-14J isoform X1 [K10406]
  123212982: kinesin-like protein KIN-14F [K10406]
  123213753: kinesin-like protein KIN-14Q isoform X1 [K10406]
  123215466: LOW QUALITY PROTEIN: kinesin-like protein KIN-14I [K10406]
  123221146: kinesin-like protein KIN-14G [K10406]
  123223783: kinesin-like protein KIN-14I isoform X1 [K10406]
  123228856: kinesin-like protein KIN-14R isoform X1 [K10406]
  123194518: dynein light chain, cytoplasmic-like [K10418]
  123194840: dynein light chain 2, cytoplasmic [K10418]
  123195220: uncharacterized protein LOC123195220 [K10418]
  123200213: dynein light chain 1, cytoplasmic-like [K10418]
  123201167: uncharacterized protein LOC123201167 [K10418]
  123205362: dynein light chain LC6, flagellar outer arm-like [K10418]
  123206771: dynein light chain 1, cytoplasmic-like isoform X1 [K10418]
  123211389: dynein light chain 1, cytoplasmic-like [K10418]
  123212353: dynein light chain 1, cytoplasmic-like [K10418]
  123213194: dynein light chain LC6, flagellar outer arm-like [K10418]
  123213506: dynein light chain 1, cytoplasmic-like [K10418]
  123215541: dynein light chain LC6, flagellar outer arm-like [K10418]
  123217937: dynein light chain 1, cytoplasmic-like [K10418]
  123220268: dynein light chain 1, cytoplasmic-like isoform X1 [K10418]
  123226200: uncharacterized protein LOC123226200 [K10418]
  123193900: kinesin-like protein KIN-7H isoform X1 [K11498]
  123195743: kinesin-like protein NACK1 [K11498]
  123198073: kinesin-like protein KIN-7O isoform X1 [K11498]
  123199116: kinesin-like protein KIN-7G isoform X1 [K11498]
  123200185: kinesin-like protein KIN-7B [K11498]
  123202930: kinesin-like protein KIN-7C [K11498]
  123203753: kinesin-like protein KIN-7C, mitochondrial [K11498]
  123204720: kinesin-like protein NACK1 [K11498]
  123205464: kinesin-like protein KIN-7O isoform X1 [K11498]
  123212832: kinesin-like protein KIN-7D, mitochondrial isoform X1 [K11498]
  123214095: kinesin-like protein KIN-7E isoform X1 [K11498]
  123221729: kinesin-like protein KIN-7K, chloroplastic isoform X1 [K11498]
  123227089: kinesin-like protein KIN-7E isoform X1 [K11498]
  123227739: kinesin-like protein KIN-7K, chloroplastic isoform X1 [K11498]
  123228161: kinesin-like protein KIN-7D, mitochondrial [K11498]
  123229008: kinesin-like protein KIN-7N isoform X1 [K11498]
  123229773: kinesin-like protein KIN-7F isoform X1 [K11498]
  123192716: kinesin-like protein KIN-8B [K26157]
  123195965: kinesin-like protein KIN-8A [K26157]
  123199501: kinesin-like protein KIN-8B isoform X1 [K26157]
